Organism: Dietzia lutea. Proteins placed by automatic annotation (unreviewed entries).

Sub-pathway: GMP from XMP (L-Gln route)
Step 1 of 1: GMP synthase (glutamine-hydrolyzing) (EC 6.3.5.2). Genes: guaA (A6035_04455, A0A2S1RBU2)
  XMP + L-glutamine + ATP + H2O = GMP + L-glutamate + AMP + diphosphate + 2 H(+) [RHEA:11680]

Pathway: GMP biosynthesis (purine metabolism) in Dietzia lutea.
